Organism: Acer truncatum
Source: MapMan bin assignment (PLAZA 5.0)

Genes assigned to this bin (1):
- Atru.chr9.786

MapMan bin: Chromatin organisation > nucleosome remodeling > SWR1 chromatin remodeling complex > SWR1/NuA4-complexes shared module > component ARP4
Identifier: 12.4.4.7.1
Parent bin: Chromatin organisation > nucleosome remodeling > SWR1 chromatin remodeling complex > SWR1/NuA4-complexes shared module
